ADP-L-glycero-beta-D-manno-heptose biosynthesis in Pseudodesulfovibrio senegalensis

Class: Nucleotide-sugar biosynthesis. Proteins placed by automatic annotation (unreviewed entries).

Sub-pathway: ADP-L-glycero-beta-D-manno-heptose from D-glycero-beta-D-manno-heptose 7-phosphate
Step 4 of 4: ADP-glyceromanno-heptose 6-epimerase (EC 5.1.3.20). Genes: rfaD (F8A88_00415, A0A6N6N3X2)
  ADP-D-glycero-beta-D-manno-heptose = ADP-L-glycero-beta-D-manno-heptose [RHEA:17577]
